Organism: Ceratophyllum demersum
Source: MapMan bin assignment (PLAZA 5.0)

Genes assigned to this bin (2):
- CDE02G1751
- CDE04G2934

MapMan bin: RNA processing > organelle machinery > post-transcriptional gene expression regulation > plastidial mRNA processing factor (CRP1)
Identifier: 16.11.5.2
Parent bin: RNA processing > organelle machinery > post-transcriptional gene expression regulation
